Pathway: Lysine biosynthesis - Sphingomonas morindae
KEGG pathway smor00300
Organism: Sphingomonas morindae (Prokaryotes > Bacteria > Alphaproteobacteria > Sphingomonas)
The steps and any description are KEGG's general ones. This genome's genes are matched to them by orthology.
Only part of this genome's gene assignments is listed here.
Class: Metabolism > Amino acid metabolism

## Lysine biosynthesis, succinyl-DAP pathway, aspartate => lysine (module M00016, complete in this genome)
(1) L-Aspartate => 4-Phospho-L-aspartate. ATP + L-Aspartate <=> ADP + 4-Phospho-L-aspartate (R00480, EC 2.7.2.4). Catalysed by aspartate kinase: LHA26_04885.
(2) 4-Phospho-L-aspartate => L-Aspartate 4-semialdehyde. L-Aspartate 4-semialdehyde + Orthophosphate + NADP+ <=> 4-Phospho-L-aspartate + NADPH + H+ (R02291, EC 1.2.1.11). Catalysed by aspartate-semialdehyde dehydrogenase: LHA26_01245.
(3) L-Aspartate 4-semialdehyde => (2S,4S)-4-Hydroxy-2,3,4,5-tetrahydrodipicolinate. L-Aspartate 4-semialdehyde + Pyruvate <=> (2S,4S)-4-Hydroxy-2,3,4,5-tetrahydrodipicolinate + H2O (R10147, EC 4.3.3.7). Catalysed by 4-hydroxy-tetrahydrodipicolinate synthase: dapA (LHA26_00600).
(4) (2S,4S)-4-Hydroxy-2,3,4,5-tetrahydrodipicolinate => 2,3,4,5-Tetrahydrodipicolinate. 2,3,4,5-Tetrahydrodipicolinate + NAD+ + H2O <=> (2S,4S)-4-Hydroxy-2,3,4,5-tetrahydrodipicolinate + NADH + H+ (R04198, EC 1.17.1.8). Catalysed by 4-hydroxy-tetrahydrodipicolinate reductase: dapB (LHA26_06140). Alternatively: 2,3,4,5-Tetrahydrodipicolinate + NADP+ + H2O <=> (2S,4S)-4-Hydroxy-2,3,4,5-tetrahydrodipicolinate + NADPH + H+ (R04199, EC 1.17.1.8). Catalysed by 4-hydroxy-tetrahydrodipicolinate reductase: dapB.
(5) 2,3,4,5-Tetrahydrodipicolinate => N-Succinyl-2-L-amino-6-oxoheptanedioate. Succinyl-CoA + 2,3,4,5-Tetrahydrodipicolinate + H2O <=> CoA + N-Succinyl-2-L-amino-6-oxoheptanedioate (R04365, EC 2.3.1.117). Catalysed by 2,3,4,5-tetrahydropyridine-2,6-dicarboxylate N-succinyltransferase: dapD (LHA26_07805).
(6) N-Succinyl-2-L-amino-6-oxoheptanedioate <=> N-Succinyl-LL-2,6-diaminoheptanedioate. N-Succinyl-LL-2,6-diaminoheptanedioate + 2-Oxoglutarate <=> N-Succinyl-2-L-amino-6-oxoheptanedioate + L-Glutamate (R04475, EC 2.6.1.17). Catalysed by acetylornithine/N-succinyldiaminopimelate aminotransferase: LHA26_13200.
(7) N-Succinyl-LL-2,6-diaminoheptanedioate => LL-2,6-Diaminoheptanedioate. N-Succinyl-LL-2,6-diaminoheptanedioate + H2O <=> Succinate + LL-2,6-Diaminoheptanedioate (R02734, EC 3.5.1.18). Catalysed by succinyl-diaminopimelate desuccinylase: dapE (LHA26_05650).
(8) LL-2,6-Diaminoheptanedioate <=> meso-2,6-Diaminoheptanedioate (R02735, EC 5.1.1.7). Catalysed by diaminopimelate epimerase: dapF (LHA26_00955), dapF (LHA26_09465), dapF (LHA26_19205).
(9) meso-2,6-Diaminoheptanedioate => L-Lysine. meso-2,6-Diaminoheptanedioate <=> L-Lysine + CO2 (R00451, EC 4.1.1.20). Catalysed by diaminopimelate decarboxylase: lysA (LHA26_07830), LHA26_12490.

## Further reactions
- meso-2,6-Diaminoheptanedioate => UDP-N-acetylmuramoyl-L-alanyl-gamma-D-glutamyl-meso-2,6-diaminopimelate. ATP + UDP-N-acetylmuramoyl-L-alanyl-D-glutamate + meso-2,6-Diaminoheptanedioate <=> ADP + Orthophosphate + UDP-N-acetylmuramoyl-L-alanyl-gamma-D-glutamyl-meso-2,6-diaminopimelate (R02788, EC 6.3.2.13). Catalysed by UDP-N-acetylmuramoyl-L-alanyl-D-glutamate--2,6-diaminopimelate ligase: LHA26_03960.
- UDP-N-acetylmuramoyl-L-alanyl-gamma-D-glutamyl-meso-2,6-diaminopimelate => UDP-N-acetylmuramoyl-L-alanyl-D-glutamyl-6-carboxy-L-lysyl-D-alanyl-D-alanine. ATP + UDP-N-acetylmuramoyl-L-alanyl-gamma-D-glutamyl-meso-2,6-diaminopimelate + D-Alanyl-D-alanine <=> ADP + Orthophosphate + UDP-N-acetylmuramoyl-L-alanyl-D-glutamyl-6-carboxy-L-lysyl-D-alanyl-D-alanine (R04617, EC 6.3.2.10). Catalysed by UDP-N-acetylmuramoyl-tripeptide--D-alanyl-D-alanine ligase: LHA26_03955.
- L-Homoserine <=> L-Aspartate 4-semialdehyde. L-Homoserine + NAD+ <=> L-Aspartate 4-semialdehyde + NADH + H+ (R01773, EC 1.1.1.3). Catalysed by homoserine dehydrogenase: LHA26_04610.
- L-Homoserine <=> L-Aspartate 4-semialdehyde. L-Homoserine + NADP+ <=> L-Aspartate 4-semialdehyde + NADPH + H+ (R01775, EC 1.1.1.3). Catalysed by homoserine dehydrogenase: LHA26_04610.

## Modules complete in this genome
- Lysine biosynthesis, succinyl-DAP pathway, aspartate => lysine (M00016)
